Acetoin degradation in Geodermatophilus amargosae

Class: Ketone degradation. Proteins placed by automatic annotation (unreviewed entries).

Other members. Genes: SAMN05660657_04090 (A0A1I7C5I8)
